L-leucine biosynthesis in Candidatus Methanoplasma termitum

Class: Amino-acid biosynthesis. Proteins placed by automatic annotation (unreviewed entries).

Sub-pathway: L-leucine from 3-methyl-2-oxobutanoate
Step 2 of 4: 3-isopropylmalate dehydratase (EC 4.2.1.33). Genes: leuC1 (Mpt1_c02680, A0A0A7LAZ8), leuD (Mpt1_c02670, A0A0A7LD09)
  (2R,3S)-3-isopropylmalate = (2S)-2-isopropylmalate [RHEA:32287]
Step 4 of 4: branched-chain-amino-acid transaminase (EC 2.6.1.42). Genes: ilvE (Mpt1_c11520, A0A0A7LD66)
  L-isoleucine + 2-oxoglutarate = (S)-3-methyl-2-oxopentanoate + L-glutamate [RHEA:24801]
  L-valine + 2-oxoglutarate = 3-methyl-2-oxobutanoate + L-glutamate [RHEA:24813]
  L-leucine + 2-oxoglutarate = 4-methyl-2-oxopentanoate + L-glutamate [RHEA:18321]
